# Protein homeostasis > ubiquitin-proteasome system > ubiquitin-fold protein conjugation > UFM conjugation > UFM-activating E1 protein

Organism: Lonicera japonica
Source: MapMan bin assignment (PLAZA 5.0)

Genes assigned to this bin (1):
- Lj5A96T53

Identifier: 19.2.2.6.2
Parent bin: Protein homeostasis > ubiquitin-proteasome system > ubiquitin-fold protein conjugation > UFM conjugation
